DNA replication in Thermus arciformis

Class: Genetic information processing. Proteins placed by automatic annotation (unreviewed entries).

Member: ribonucleoside-diphosphate reductase (EC 1.17.4.1). Genes: SAMN04488243_10195 (A0A1G7CQK2)
  a 2'-deoxyribonucleoside 5'-diphosphate + [thioredoxin]-disulfide + H2O = a ribonucleoside 5'-diphosphate + [thioredoxin]-dithiol [RHEA:23252]
Other members. Genes: SAMN04488243_1144 (A0A1G7GFR1)
